L-histidine degradation into L-glutamate in Gymnodinialimonas ceratoperidinii

Class: Amino-acid degradation. Proteins placed by automatic annotation (unreviewed entries).

Sub-pathway: N-formimidoyl-L-glutamate from L-histidine
Step 1 of 3: histidine ammonia-lyase (EC 4.3.1.3). Genes: hutH (KYE46_16510, A0A8F6YCS5)
  L-histidine = trans-urocanate + NH4(+) [RHEA:21232]
Step 2 of 3: urocanate hydratase (EC 4.2.1.49). Genes: hutU (KYE46_16520, A0A8F6YA13)
  4-imidazolone-5-propanoate = trans-urocanate + H2O [RHEA:13101]
Step 3 of 3: imidazolonepropionase (EC 3.5.2.7). Genes: hutI (KYE46_16505, A0A8F6YAX9)
  4-imidazolone-5-propanoate + H2O = N-formimidoyl-L-glutamate [RHEA:23660]
